A KEGG organism pathway
Organism: Antarcticirhabdus aurantiaca (Prokaryotes > Bacteria > Alphaproteobacteria > Antarcticirhabdus)
Projected from a reference pathway through KEGG orthologs, so not all of it need apply to this organism.

Interactions and regulation (reference wiring, genes placed by orthology):
  Key: -> activation, -| inhibition, => induced expression, =| repressed expression, --- binding, -+- dissociation, ..> indirect effect, -/- lost interaction, ... state change.
  OXU80_06295 [MMAB] -> Cob(II)alamin (binding/association)
  Cobamide coenzyme -> scpA

Genes:
  OXU80_10340: methyltetrahydrofolate cobalamin methyltransferase [K00548; EC 2.1.1.13]
  bmt (OXU80_10400): betaine--homocysteine S-methyltransferase [K00548; EC 2.1.1.13]
  OXU80_06295: cob(I)yrinic acid a,c-diamide adenosyltransferase [K00798; EC 2.5.1.17]
  scpA (OXU80_24385): methylmalonyl-CoA mutase [K01847; EC 5.4.99.2]

Name of this pathway: Cobalamin transport and metabolism - Antarcticirhabdus aurantiaca
KEGG pathway jav04980
Class: Organismal Systems > Digestive system
